Organism: Olea europaea
Source: MapMan bin assignment (PLAZA 5.0)

Component CHLD (1):
Oeu043288.1

Component CHLH (2):
Oeu008920.1, Oeu017946.1

Component CHLI (1):
Oeu043095.1

Accessory component GUN4 (1):
Oeu053837.1

MapMan bin: Coenzyme metabolism > chlorophyll metabolism > chlorophyll biosynthesis > magnesium-chelatase complex
Identifier: 7.13.1.1
Parent bin: Coenzyme metabolism > chlorophyll metabolism > chlorophyll biosynthesis
Child terms with annotated genes: Coenzyme metabolism > chlorophyll metabolism > chlorophyll biosynthesis > magnesium-chelatase complex > component CHLD (1); Coenzyme metabolism > chlorophyll metabolism > chlorophyll biosynthesis > magnesium-chelatase complex > component CHLH (2); Coenzyme metabolism > chlorophyll metabolism > chlorophyll biosynthesis > magnesium-chelatase complex > component CHLI (1); Coenzyme metabolism > chlorophyll metabolism > chlorophyll biosynthesis > magnesium-chelatase complex > accessory component GUN4 (1)
